Mlip
Organism: Rattus norvegicus (translated from human by orthology)
Identifier: A0A096MK47
Protein name: Muscular LMNA-interacting protein

Regulation collected from pathway and interaction resources:
A0A0G2JSI8 regulates transcription of Mlip [HTRIdb; PMID 20610535]
Foxp3 regulates transcription of Mlip [HTRIdb; PMID 20554955]